# Photosynthesis > photorespiration > hydroxypyruvate reductase activities

Organism: Selaginella moellendorffii
Source: MapMan bin assignment (PLAZA 5.0)

Photosynthesis > photorespiration > hydroxypyruvate reductase activities > peroxisomal hydroxypyruvate reductase (HPR1) (2):
- SMO145G0129
- SMO139G0121

Photosynthesis > photorespiration > hydroxypyruvate reductase activities > non-peroxisomal hydroxypyruvate reductase (HPR) (1):
SMO165G0004

Identifier: 1.3.6
Parent bin: Photosynthesis > photorespiration
Child terms with annotated genes: Photosynthesis > photorespiration > hydroxypyruvate reductase activities > peroxisomal hydroxypyruvate reductase (HPR1) (2); Photosynthesis > photorespiration > hydroxypyruvate reductase activities > non-peroxisomal hydroxypyruvate reductase (HPR) (1)
